# RNA biosynthesis > transcriptional regulation > AP2/ERF  transcription factor superfamily > transcription factor (ERF)

Organism: Allium sativum
Source: MapMan bin assignment (PLAZA 5.0)

Genes assigned to this bin (53):
- Asa0G00055
- Asa0G00056
- Asa0G01551
- Asa0G02447
- Asa0G05779
- Asa0G05780
- Asa1G00828
- Asa1G01277
- Asa1G02589
- Asa1G02596
- Asa1G04020
- Asa2G01856
- Asa2G02375
- Asa2G03034
- Asa2G03119
- Asa2G04849
- Asa3G01585
- Asa3G02257
- Asa3G03031
- Asa3G03037
- Asa3G03038
- Asa3G03410
- Asa4G00590
- Asa4G00591
- Asa4G00645
- Asa4G01048
- Asa4G01176
- Asa4G01591
- Asa4G02543
- Asa4G02755
- Asa4G02774
- Asa4G03396
- Asa5G00443
- Asa5G03059
- Asa5G03442
- Asa5G04143
- Asa5G05309
- Asa6G00937
- Asa6G01488
- Asa6G02082
- Asa6G02474
- Asa6G04732
- Asa6G04734
- Asa7G00346
- Asa7G03380
- Asa7G03389
- Asa7G03733
- Asa7G06535
- Asa7G07658
- Asa8G00755
- Asa8G01584
- Asa8G05248
- Asa8G05249

Identifier: 15.5.7.1
Parent bin: RNA biosynthesis > transcriptional regulation > AP2/ERF  transcription factor superfamily
